Organism: Psychroflexus sediminis. Proteins placed by automatic annotation (unreviewed entries).

Sub-pathway: (R)-pantoate from 3-methyl-2-oxobutanoate
Step 1 of 2: 3-methyl-2-oxobutanoate hydroxymethyltransferase (EC 2.1.2.11). Genes: panB (SAMN04488027_10696, A0A1G7WS88)
  (6R)-5,10-methylene-5,6,7,8-tetrahydrofolate + 3-methyl-2-oxobutanoate + H2O = 2-dehydropantoate + (6S)-5,6,7,8-tetrahydrofolate [RHEA:11824]

Sub-pathway: beta-alanine from L-aspartate
Step 1 of 1: aspartate 1-decarboxylase (EC 4.1.1.11). Genes: panD (SAMN04488027_10159, A0A1G7TUD1)
  L-aspartate + H(+) = beta-alanine + CO2 [RHEA:19497]

Sub-pathway: (R)-pantothenate from (R)-pantoate and beta-alanine
Step 1 of 1: pantoate--beta-alanine ligase (AMP-forming) (EC 6.3.2.1). Genes: panC (SAMN04488027_10160, A0A1G7TUD7)
  (R)-pantoate + beta-alanine + ATP = (R)-pantothenate + AMP + diphosphate + H(+) [RHEA:10912]

Pathway: (R)-pantothenate biosynthesis (cofactor biosynthesis) in Psychroflexus sediminis.
